Cationic antimicrobial peptide (CAMP) resistance - Bradyrhizobium yuanmingense CB1024
KEGG pathway byu01503
Organism: Bradyrhizobium yuanmingense CB1024 (Prokaryotes > Bacteria > Alphaproteobacteria > Hyphomicrobiales)
Derived from the reference map by orthology, which does not show that the pathway is active here.
Only part of this genome's gene assignments is listed here.
Class: Human Diseases > Drug resistance: antimicrobial

[Interactions and regulation (reference wiring, genes placed by orthology)]
* lpxA activates KDO2-lipid A.

[Genes]
* lpxA (N2605_18385): UDP-N-acetylglucosamine acyltransferase [K00677; EC 2.3.1.129]
